PpGpp biosynthesis in Hydrogenispora ethanolica

Class: Purine metabolism. Proteins placed by automatic annotation (unreviewed entries).

Sub-pathway: ppGpp from GTP
Step 1 of 2: GTP diphosphokinase (EC 2.7.6.5). Genes: EDC14_101710 (A0A4R1RI04)
  GTP + ATP = guanosine 3'-diphosphate 5'-triphosphate + AMP [RHEA:22088]
